MapMan bin: Nutrient uptake > metal homeostasis > iron > regulation > iron uptake regulator (FIT)
Species: Davidia involucrata
Database: MapMan bin assignment (PLAZA 5.0)
Identifier: 25.4.2.1.5
Parent bin: Nutrient uptake > metal homeostasis > iron > regulation

Genes assigned to this bin (1):
- Dinv16219
